Porphyrin metabolism - Bacillus paramycoides JYZ-SD5
KEGG pathway bpay00860
Organism: Bacillus paramycoides JYZ-SD5 (Prokaryotes > Bacteria > Bacilli > Caryophanales)
Derived from the reference map by orthology, which does not show that the pathway is active here.
Only part of this genome's gene assignments is listed here.
Class: Metabolism > Metabolism of cofactors and vitamins

[Reactions]
- L-Glutamyl-tRNA(Glu) => (S)-4-Amino-5-oxopentanoate. L-Glutamyl-tRNA(Glu) + NADPH + H+ <=> (S)-4-Amino-5-oxopentanoate + tRNA(Glu) + NADP+ (R04109, EC 1.2.1.70). Catalysed by glutamyl-tRNA reductase: hemA (AAG068_22415).
- Porphobilinogen => Hydroxymethylbilane. 4 Porphobilinogen + H2O <=> Hydroxymethylbilane + 4 Ammonia (R00084, EC 2.5.1.61). Catalysed by hydroxymethylbilane synthase: hemC (AAG068_22405).
- Hydroxymethylbilane => Uroporphyrinogen III. Hydroxymethylbilane <=> Uroporphyrinogen III + H2O (R03165, EC 4.2.1.75). Catalysed by uroporphyrinogen-III synthase: hemD (AAG068_22400).
- Uroporphyrinogen III => Coproporphyrinogen III. Uroporphyrinogen III <=> Coproporphyrinogen III + 4 CO2 (R03197, EC 4.1.1.37). Catalysed by uroporphyrinogen decarboxylase: hemE (AAG068_05535).
- Uroporphyrinogen I => Coproporphyrinogen I. Uroporphyrinogen I <=> Coproporphyrinogen I + 4 CO2 (R04972, EC 4.1.1.37). Catalysed by uroporphyrinogen decarboxylase: hemE.
- Heme => Heme O. Heme + H2O + trans,trans-Farnesyl diphosphate <=> Heme O + Diphosphate (R07411, EC 2.5.1.141). Catalysed by heme o synthase: ctaB (AAG068_19785).
